Receptor: Pag.A04G001987.2.v3.1
Organism: Populus alba x Populus glandulosa

Ligands in cell-cell communication lists:
Pag.A01G003762.1.v3.1: listed by PlantPhoneDB; from orthologs
Pag.B01G003457.2.v3.1: listed by PlantPhoneDB; from orthologs
Pag.B01G003457.3.v3.1: listed by PlantPhoneDB; from orthologs
Pag.B01G003457.4.v3.1: listed by PlantPhoneDB; from orthologs
Pag.B01G004781.2.v3.1: listed by PlantPhoneDB; from orthologs